Organism: Oxyruncus cristatus. Proteins placed by automatic annotation (unreviewed entries).

Member: glycine hydroxymethyltransferase (EC 2.1.2.1). Genes: Shmt1 (OXYCRI_R03694, A0A7L0Z762)
  (6R)-5,10-methylene-5,6,7,8-tetrahydrofolate + glycine + H2O = (6S)-5,6,7,8-tetrahydrofolate + L-serine [RHEA:15481]
Member: methylenetetrahydrofolate reductase (NADPH) (EC 1.5.1.53); methylenetetrahydrofolate reductase [NAD(P)H] (EC 1.5.1.20). Genes: Mthfr (OXYCRI_R05229, A0A7L0ZW93)
  (6S)-5-methyl-5,6,7,8-tetrahydrofolate + NADP(+) = (6R)-5,10-methylene-5,6,7,8-tetrahydrofolate + NADPH + H(+) [RHEA:19817]
Member: methenyltetrahydrofolate cyclohydrolase (EC 3.5.4.9); formate--tetrahydrofolate ligase (EC 6.3.4.3). Genes: Mthfd1 (OXYCRI_R11034, A0A7L0ZL46)
  (6R)-5,10-methenyltetrahydrofolate + H2O = (6R)-10-formyltetrahydrofolate + H(+) [RHEA:23700]
  (6S)-5,6,7,8-tetrahydrofolate + formate + ATP = (6R)-10-formyltetrahydrofolate + ADP + phosphate [RHEA:20221]
Other members. Genes: Shmt2 (OXYCRI_R02926, A0A7L0Z584), Mthfd1l (OXYCRI_R10932, A0A7L0ZH64)

Pathway: tetrahydrofolate interconversion (one-carbon metabolism) in Oxyruncus cristatus.
